FMN biosynthesis in Neomicrococcus lactis

Class: Cofactor biosynthesis. Proteins placed by automatic annotation (unreviewed entries).

Sub-pathway: FMN from riboflavin (ATP route)
Step 1 of 1: riboflavin kinase (EC 2.7.1.26); FAD synthase (EC 2.7.7.2). Genes: BKA12_001127 (A0A7W8YAV9)
  riboflavin + ATP = FMN + ADP + H(+) [RHEA:14357]
  FMN + ATP + H(+) = FAD + diphosphate [RHEA:17237]
